Isopentenyl diphosphate biosynthesis via DXP pathway in Promicromonospora citrea

Class: Isoprenoid biosynthesis. Proteins placed by automatic annotation (unreviewed entries).

Sub-pathway: isopentenyl diphosphate from 1-deoxy-D-xylulose 5-phosphate
Step 1 of 6: 1-deoxy-D-xylulose-5-phosphate reductoisomerase (EC 1.1.1.267). Genes: dxr (GCM10010102_17060, A0A8H9L2H2)
  2-C-methyl-D-erythritol 4-phosphate + NADP(+) = 1-deoxy-D-xylulose 5-phosphate + NADPH + H(+) [RHEA:13717]
Step 2 of 6: 2-C-methyl-D-erythritol 4-phosphate cytidylyltransferase (EC 2.7.7.60). Genes: ispD (GCM10010102_13350, A0A8H9L2D5)
  2-C-methyl-D-erythritol 4-phosphate + CTP + H(+) = 4-CDP-2-C-methyl-D-erythritol + diphosphate [RHEA:13429]
Step 3 of 6: 4-(cytidine 5'-diphospho)-2-C-methyl-D-erythritol kinase (EC 2.7.1.148). Genes: ispE (GCM10010102_27840, A0A8H9GJ99)
  4-CDP-2-C-methyl-D-erythritol + ATP = 4-CDP-2-C-methyl-D-erythritol 2-phosphate + ADP + H(+) [RHEA:18437]
Step 4 of 6: 2-C-methyl-D-erythritol 2,4-cyclodiphosphate synthase (EC 4.6.1.12). Genes: ispF (GCM10010102_13340, A0A8H9L4B0)
  4-CDP-2-C-methyl-D-erythritol 2-phosphate = 2-C-methyl-D-erythritol 2,4-cyclic diphosphate + CMP [RHEA:23864]
Step 5 of 6: (E)-4-hydroxy-3-methylbut-2-enyl-diphosphate synthase (flavodoxin) (EC 1.17.7.3). Genes: gcpE (GCM10010102_17020, A0A8H9GGD7)
  (2E)-4-hydroxy-3-methylbut-2-enyl diphosphate + oxidized [flavodoxin] + H2O + 2 H(+) = 2-C-methyl-D-erythritol 2,4-cyclic diphosphate + reduced [flavodoxin] [RHEA:43604]
Step 6 of 6: 4-hydroxy-3-methylbut-2-enyl diphosphate reductase (EC 1.17.7.4). Genes: ispH (GCM10010102_08750, A0A8H9GGF1)
  isopentenyl diphosphate + 2 oxidized [2Fe-2S]-[ferredoxin] + H2O = (2E)-4-hydroxy-3-methylbut-2-enyl diphosphate + 2 reduced [2Fe-2S]-[ferredoxin] + 2 H(+) [RHEA:24488]
  dimethylallyl diphosphate + 2 oxidized [2Fe-2S]-[ferredoxin] + H2O = (2E)-4-hydroxy-3-methylbut-2-enyl diphosphate + 2 reduced [2Fe-2S]-[ferredoxin] + 2 H(+) [RHEA:24825]
